Organism: Utricularia gibba
Source: MapMan bin assignment (PLAZA 5.0)

Genes assigned to this bin (1):
- unitig_747.g21845

MapMan bin: Protein modification > targeting peptide maturation > mitochondrion > MPP mitochondrial signal peptidase heterodimer > subunit beta
Identifier: 18.11.2.2.2
Parent bin: Protein modification > targeting peptide maturation > mitochondrion > MPP mitochondrial signal peptidase heterodimer
